Integrated stress response (ISR) signaling pathway - Apis mellifera (honey bee)
KEGG pathway ame04156
Organism: Apis mellifera (honey bee) (Eukaryotes > Animals > Insects > Hymenoptera)
The steps and any description are KEGG's general ones. This genome's genes are matched to them by orthology.
Class: Cellular Processes > Cell growth and death

Genes:
  eIF2alpha (726500): eukaryotic translation initiation factor 2 subunit 1 [K03237]
  eIF2beta (100578660): eukaryotic translation initiation factor 2 subunit 2 isoform X1 [K03238]
  eIF2Balpha (409118): translation initiation factor eIF-2B subunit alpha isoform X1 [K03239]
  eIF2Bepsilon (102655618): translation initiation factor eIF-2B subunit epsilon [K03240]
  eIF2Bgamma (411974): translation initiation factor eIF-2B subunit gamma [K03241]
  Su(var)3-9 (685996): suppressor of variegation 3-9 isoform 2 [K03242]
  eIF2Bdelta (724123): translation initiation factor eIF-2B subunit delta [K03680]
  eIF2Bbeta (410355): translation initiation factor eIF-2B subunit beta [K03754]
  Hsc70-5 (408605): heat shock protein cognate 5 [K04043]
  409384: heat shock protein 60A [K04077; EC 5.6.1.7]
  Hsp90 (408928): heat shock protein 90 [K04079]
  411700: heat shock protein 83 [K04079]
  crc (410226): activating transcription factor of chaperone isoform X2 [K04374]
  409430: serine/threonine-protein phosphatase alpha-2 isoform [K06269; EC 3.1.3.16]
  409804: serine/threonine-protein phosphatase PP1-beta catalytic subunit isoform X3 [K06269; EC 3.1.3.16]
  Tor (409393): serine/threonine-protein kinase mTOR [K07203; EC 2.7.11.1]
  raptor (551668): regulatory-associated protein of mTOR isoform X1 [K07204]
  408369: putative glutathione-specific gamma-glutamylcyclotransferase 2 [K07232; EC 4.3.2.7]
  727004: putative glutathione-specific gamma-glutamylcyclotransferase 2 [K07232; EC 4.3.2.7]
  Lst8 (409725): target of rapamycin complex subunit lst8 [K08266]
  Atg8a (725184): gamma-aminobutyric acid receptor-associated protein [K08341]
  Lon (409459): lon protease homolog [K08675; EC 3.4.21.53]
  727396: eukaryotic translation initiation factor 2-alpha kinase isoform X1 [K08860; EC 2.7.11.1]
  Hsc70-3 (409587): heat shock protein cognate 3 precursor [K09490; EC 5.6.1.10]
  PRAS40 (551512): uncharacterized protein LOC551512 [K16184]
  552472: eukaryotic translation initiation factor 2-alpha kinase 1 [K16194; EC 2.7.11.1]
  Gcn2 (725088): eIF-2-alpha kinase GCN2 isoform X1 [K16196; EC 2.7.11.1]
  Tti1 (724472): TELO2-interacting protein 1 homolog [K20403]
  Chchd2 (408308): coiled-coil-helix-coiled-coil-helix domain-containing protein 10 [K22758]
  100578540: coiled-coil-helix-coiled-coil-helix domain-containing protein 2-like isoform X2 [K22759]
